# Biotin metabolism - Streptomyces dengpaensis
KEGG pathway sdx00780
Organism: Streptomyces dengpaensis (Prokaryotes > Bacteria > Actinomycetota > Streptomyces)
Derived from the reference map by orthology, which does not show that the pathway is active here.
Class: Metabolism > Metabolism of cofactors and vitamins

[Biotin biosynthesis, pimeloyl-ACP/CoA => biotin (module M00123, complete in this genome)]
1. Pimeloyl-[acyl-carrier protein] => 8-Amino-7-oxononanoate. Pimeloyl-[acyl-carrier protein] + L-Alanine <=> 8-Amino-7-oxononanoate + Acyl-carrier protein + CO2 (R10124, EC 2.3.1.47). Catalysed by 8-amino-7-oxononanoate synthase: C4B68_35295.
2. New starting compound: Pimeloyl-CoA => 8-Amino-7-oxononanoate. Pimeloyl-CoA + L-Alanine <=> 8-Amino-7-oxononanoate + CoA + CO2 (R03210, EC 2.3.1.47). Catalysed by 8-amino-7-oxononanoate synthase: C4B68_35295.
3. 8-Amino-7-oxononanoate => 7,8-Diaminononanoate. S-Adenosyl-L-methionine + 8-Amino-7-oxononanoate <=> S-Adenosyl-4-methylthio-2-oxobutanoate + 7,8-Diaminononanoate (R03231, EC 2.6.1.62). Catalysed by adenosylmethionine---8-amino-7-oxononanoate aminotransferase: C4B68_35285.
4. 7,8-Diaminononanoate => Dethiobiotin. ATP + 7,8-Diaminononanoate + CO2 <=> ADP + Orthophosphate + Dethiobiotin (R03182, EC 6.3.3.3). Catalysed by dethiobiotin synthetase: C4B68_35280.
5. Dethiobiotin => Biotin. Dethiobiotin + Sulfur donor + 2 S-Adenosyl-L-methionine + 2 e- + 2 H+ <=> Biotin + 2 L-Methionine + 2 5'-Deoxyadenosine (R01078, EC 2.8.1.6). Catalysed by biotin synthase: C4B68_35290.

[Further reactions]
  Malonyl-[acp] methyl ester => 3-Ketoglutaryl-[acp] methyl ester. Malonyl-[acp] methyl ester + Malonyl-[acyl-carrier protein] <=> 3-Ketoglutaryl-[acp] methyl ester + CO2 + Acyl-carrier protein (R10115, EC 2.3.1.179). Catalysed by 3-oxoacyl-[acyl-carrier-protein] synthase II: fabF (C4B68_08480), fabF (C4B68_27760).
  3-Ketoglutaryl-[acp] methyl ester => 3-Hydroxyglutaryl-[acp] methyl ester. 3-Ketoglutaryl-[acp] methyl ester + NADPH + H+ <=> 3-Hydroxyglutaryl-[acp] methyl ester + NADP+ (R10116, EC 1.1.1.100). Catalysed by 3-oxoacyl-[acyl-carrier protein] reductase: C4B68_08505, C4B68_10510, C4B68_31235, fabG (C4B68_31335), C4B68_34825, C4B68_38330.
  Glutaryl-[acp] methyl ester => 3-Ketopimeloyl-[acp] methyl ester. Glutaryl-[acp] methyl ester + Malonyl-[acyl-carrier protein] <=> 3-Ketopimeloyl-[acp] methyl ester + CO2 + Acyl-carrier protein (R10119, EC 2.3.1.179). Catalysed by 3-oxoacyl-[acyl-carrier-protein] synthase II: fabF.
  3-Ketopimeloyl-[acp] methyl ester => 3-Hydroxypimeloyl-[acp] methyl ester. 3-Ketopimeloyl-[acp] methyl ester + NADPH + H+ <=> 3-Hydroxypimeloyl-[acp] methyl ester + NADP+ (R10120, EC 1.1.1.100). Catalysed by 3-oxoacyl-[acyl-carrier protein] reductase: C4B68_08505, C4B68_10510, C4B68_31235, fabG, C4B68_34825, C4B68_38330.
  8-Amino-7-(carboxyamino)nonanoate => Dethiobiotin. 8-Amino-7-(carboxyamino)nonanoate + ATP <=> Dethiobiotin + ADP + Orthophosphate (R12934, EC 6.3.3.3). Catalysed by dethiobiotin synthetase: C4B68_35280.
  Biotin => Biotinyl-5'-AMP. ATP + Biotin <=> Diphosphate + Biotinyl-5'-AMP (R01074, EC 6.3.4.15). Catalysed by BirA family transcriptional regulator, biotin operon repressor / biotin---[acetyl-CoA-carboxylase] ligase: C4B68_14850.
  Biotinyl-5'-AMP => Holo-[carboxylase]. Biotinyl-5'-AMP + Apo-[carboxylase] <=> AMP + Holo-[carboxylase] (R05145, EC 6.3.4.15). Catalysed by BirA family transcriptional regulator, biotin operon repressor / biotin---[acetyl-CoA-carboxylase] ligase: C4B68_14850.

[Modules complete in this genome]
  Biotin biosynthesis, pimeloyl-ACP/CoA => biotin (M00123)
